Complex: Predicted complex COMTD1-IFRD1
Organism: Homo sapiens
Complex Portal accession: CPX-14515

Components:
1. IFRD1 (Interferon-related developmental regulator 1, UniProt O00458)
2. COMTD1 (Catechol O-methyltransferase domain-containing protein 1, UniProt Q86VU5)

hu.MAP: huMAP3_11780.1
Evidence: machine learning method evidence used in automatic assertion (ECO:0008004)